Nucleotide salvage pathway in Eubacterium infirmum F0142
Subsystem of AGORA2 Eubacterium infirmum F0142, a genome-scale metabolic model of Eubacterium infirmum F0142, version 2.01. It holds 4 reactions and 4 genes.

reaction | equation | compartment | EC | gene rule | PMID
Adenine Phosphoribosyltransferase | Adenine + 5-Phospho-alpha-D-ribose 1-diphosphate -> AMP + Diphosphate | cytosol | 2.4.2.7, 2.4.2.8 | HMPREF0380_RS01795 | -
Guanine Phosphoribosyltransferase | Guanine + 5-Phospho-alpha-D-ribose 1-diphosphate -> GMP + Diphosphate | cytosol | 2.4.2.22, 2.4.2.7, 2.4.2.8 | HMPREF0380_RS08620 | -
Hypoxanthine Phosphoribosyltransferase (Hypoxanthine) | Hypoxanthine + 5-Phospho-alpha-D-ribose 1-diphosphate -> IMP + Diphosphate | cytosol | 2.4.2.8 | HMPREF0380_RS08620 | -
uracil phosphoribosyltransferase | 5-Phospho-alpha-D-ribose 1-diphosphate + uracil -> Diphosphate + UMP | cytosol | 2.4.2.9 | (HMPREF0380_RS04745 or HMPREF0380_RS00875) and HMPREF0380_RS04745 | -